Folate transport and metabolism - Mycoplasmopsis meleagridis
KEGG pathway mmel04981
Organism: Mycoplasmopsis meleagridis (Prokaryotes > Bacteria > Mycoplasmatota > Mycoplasmopsis)
Derived from the reference map by orthology, which does not show that the pathway is active here.
Only part of this genome's gene assignments is listed here.
Class: Organismal Systems > Digestive system

## Genes
* MCYN0465 (NCTC10153_00501): glycine hydroxymethyltransferase [K00600; EC 2.1.2.1]
